L-homocysteine biosynthesis in Candidatus Halobonum tyrrellensis G22

Class: Amino-acid biosynthesis. Proteins placed by automatic annotation (unreviewed entries).

Sub-pathway: L-homocysteine from S-adenosyl-L-homocysteine
Step 1 of 1: adenosylhomocysteinase (EC 3.13.2.1). Genes: ahcY (K933_11296, V4HCW6)
  S-adenosyl-L-homocysteine + H2O = L-homocysteine + adenosine [RHEA:21708]
